A KEGG organism pathway
Organism: Leishmania braziliensis (Eukaryotes > Protists > Euglenozoa > Kinetoplasts)
The steps and any description are KEGG's general ones. This genome's genes are matched to them by orthology.

Interactions and regulation (reference wiring, genes placed by orthology)
  LBRM_27_1150 [iscS] activates MST.
  MST activates LBRM_27_1800 [MOCS3].
  LBRM_35_6430 [CTU1] activates LBRM_13_0610 [CTU2].
  LBRM_27_1150 [iscS] activates LBRM_27_1800 [MOCS3].
  LBRM_20_2450 [URM1] activates LBRM_27_1800 [MOCS3].

Genes
  LBRM_27_1150: putative cysteine desulfurase [K04487; EC 2.8.1.7]
  MST (LBRM_05_0970): 3-mercaptopyruvate sulfurtransferase [K01011; EC 2.8.1.1, 2.8.1.2]
  LBRM_20_2450: ubiquitin related modifier (urm1)-like protein [K12161]
  LBRM_27_1800: putative molybdopterin synthase sulphurylase-like protein [K11996; EC 2.7.7.80, 2.8.1.11]
  LBRM_35_6430: conserved hypothetical protein [K14168; EC 2.7.7.-]
  LBRM_13_0610: conserved hypothetical protein [K14169]

The pathway described above: Sulfur relay system - Leishmania braziliensis
KEGG pathway lbz04122
Class: Genetic Information Processing > Folding, sorting and degradation
